Amino acid catabolism

Organism: Phoenix dactylifera
Source: Plant Reactome R-PDA-5655124; GO: amino acid catabolic process (GO:0009063)

Inferred computationally, by protein orthology, from the curated rice pathway; names of forms and residue numbers follow that pathway's proteins.

Parent pathway: Amino acid metabolism
Child pathways:
- Asparagine degradation I
- Glutamate degradation
- Lysine degradation I
- Lysine degradation II
- Phenylalanine degradation III
- Threonine degradation
- tyrosine degradation I
- Proline degradation
- Valine degradation
- Cysteine degradation

Participating genes (sub-pathways included) (47): PDK_30s1010681g001, PDK_30s1010681g002, PDK_30s1011411g005, PDK_30s1062151g001, PDK_30s1072871g002, PDK_30s1116341g012, PDK_30s1151561g005, PDK_30s1160101g001, PDK_30s1196241g001, PDK_30s1200091g001, PDK_30s655095g002, PDK_30s656741g003, PDK_30s659921g002, PDK_30s663191g001, PDK_30s670584g001, PDK_30s676701g006, PDK_30s683601g004, PDK_30s683731g006, PDK_30s693451g001, PDK_30s698991g001, PDK_30s703111g003, PDK_30s708731g004, PDK_30s765181g003, PDK_30s765421g002, PDK_30s790301g001, PDK_30s790921g005, PDK_30s804061g001, PDK_30s812421g002, PDK_30s812711g001, PDK_30s838741g001, PDK_30s849361g002, PDK_30s854261g001, PDK_30s858391g003, PDK_30s868371g002, PDK_30s870931g001, PDK_30s876371g005, PDK_30s876721g003, PDK_30s877611g001, PDK_30s903851g003, PDK_30s934811g003, PDK_30s944491g004, PDK_30s944491g005, PDK_30s954851g008, PDK_30s972411g003, PDK_30s982851g001, PDK_30s982851g002, PDK_30s984851g002